Glutamate metabolism in Nocardia rhamnosiphila NBRC 108938 NRRL B 24637
Subsystem of EMBL GEMs Nocardia rhamnosiphila NBRC 108938 NRRL B 24637, a genome-scale metabolic model of Nocardia rhamnosiphila NBRC 108938 NRRL B 24637. It holds 5 reactions and 6 genes.
The model file names no subsystems; reactions are grouped by the subsystem or pathway that their identifiers have in BiGG, VMH, KEGG or MetaCyc, so a group may be only a fragment of its pathway.

- L-Glutamine + H2O -> L-Glutamate + Ammonium in the cytosol. Glutaminase (EC 6.3.5.5), encoded by NRH01S_RS05940 [WP_030519422_1].
- L-Glutamate + H+ -> 4-Aminobutanoate + CO2 in the cytosol. Glutamate Decarboxylase (EC 4.1.1.15), encoded by gad [WP_030523092_1].
- L-Glutamate + H2O + Nicotinamide adenine dinucleotide -> 2-Oxoglutarate + H+ + Nicotinamide adenine dinucleotide - reduced + Ammonium in the cytosol. Glutamate dehydrogenase  NAD (EC 1.4.1.4), encoded by NRH01S_RS01525 [WP_081876665_1].
- L-Glutamate + H2O + Nicotinamide adenine dinucleotide phosphate <-> 2-Oxoglutarate + H+ + Nicotinamide adenine dinucleotide phosphate - reduced + Ammonium in the cytosol. Glutamate dehydrogenase (NADP) (EC 1.4.1.4), encoded by gdhA [WP_030521946_1] or NRH01S_RS01525 [WP_081876665_1].
- 2-Oxoglutarate + L-Glutamine + H+ + Nicotinamide adenine dinucleotide phosphate - reduced -> 2 L-Glutamate + Nicotinamide adenine dinucleotide phosphate in the cytosol. Glutamate synthase (NADPH) (EC 1.4.1.13), encoded by NRH01S_RS15870 [WP_030524410_1] and gltB [WP_030524411_1].

Genes: gad, NRH01S_RS01525, gdhA, NRH01S_RS05940, NRH01S_RS15870, gltB